FAD biosynthesis in Micromonospora coriariae

Class: Cofactor biosynthesis. Proteins placed by automatic annotation (unreviewed entries).

Sub-pathway: FAD from FMN
Step 1 of 1: FAD synthase (EC 2.7.7.2); riboflavin kinase (EC 2.7.1.26). Genes: GA0070607_1130 (A0A1C4UUB7)
  FMN + ATP + H(+) = FAD + diphosphate [RHEA:17237]
  riboflavin + ATP = FMN + ADP + H(+) [RHEA:14357]
